A KEGG organism pathway
Organism: Nostoc sp. CENA543 (Prokaryotes > Bacteria > Cyanobacteriota > Nostoc)
Genes are placed on KEGG's reference pathway by orthology. The organism may not use every step.

[Reaction sequence 1]
1) L-Aspartate => Iminoaspartate. L-Aspartate + Oxygen <=> Iminoaspartate + Hydrogen peroxide (R00481, EC 1.4.3.16). Catalysed by L-aspartate oxidase: nadB (CLI64_12560).
2) Iminoaspartate => Quinolinate. Quinolinate + 2 H2O + Orthophosphate <=> Iminoaspartate + Glycerone phosphate (R04292, EC 2.5.1.72). Catalysed by quinolinate synthase: CLI64_27930.
3) Quinolinate => Nicotinate D-ribonucleotide. Nicotinate D-ribonucleotide + Diphosphate + CO2 <=> Quinolinate + 5-Phospho-alpha-D-ribose 1-diphosphate (R03348, EC 2.4.2.19). Catalysed by nicotinate-nucleotide pyrophosphorylase (carboxylating): CLI64_25815.
4) Nicotinate D-ribonucleotide <=> Deamino-NAD+. ATP + Nicotinate D-ribonucleotide <=> Diphosphate + Deamino-NAD+ (R03005, EC 2.7.7.18). Catalysed by nicotinate-nucleotide adenylyltransferase: nadD (CLI64_04790), CLI64_17030.
5) Deamino-NAD+ => NAD+. ATP + Deamino-NAD+ + L-Glutamine + H2O <=> AMP + Diphosphate + NAD+ + L-Glutamate (R00257, EC 6.3.5.1). Catalysed by NAD+ synthase (glutamine-hydrolysing): CLI64_17040.

[Further reactions]
* Maleic acid <=> Fumarate (R01087, EC 5.2.1.1). Catalysed by maleate isomerase: CLI64_17980.
* Succinate semialdehyde => Succinate. Succinate semialdehyde + NAD+ + H2O <=> Succinate + NADH + H+ (R00713, EC 1.2.1.16). Catalysed by succinate-semialdehyde dehydrogenase / glutarate-semialdehyde dehydrogenase: CLI64_25025.
* Succinate semialdehyde => Succinate. Succinate semialdehyde + NADP+ + H2O <=> Succinate + NADPH + H+ (R00714, EC 1.2.1.16, 1.2.1.79). Catalysed by succinate-semialdehyde dehydrogenase / glutarate-semialdehyde dehydrogenase: CLI64_25025.
* Nicotinate D-ribonucleotide <=> Nicotinate. Nicotinate D-ribonucleotide + Diphosphate + ADP + Orthophosphate <=> Nicotinate + 5-Phospho-alpha-D-ribose 1-diphosphate + ATP + H2O + H+ (R01724, EC 6.3.4.21). Catalysed by nicotinate phosphoribosyltransferase: CLI64_17025.
* Nicotinate D-ribonucleotide => Nicotinate D-ribonucleoside. Nicotinate D-ribonucleotide + H2O <=> Nicotinate D-ribonucleoside + Orthophosphate (R03346, EC 3.1.3.5). Catalysed by 5'/3'-nucleotidase: CLI64_09765, CLI64_13740; 5'-nucleotidase / UDP-sugar diphosphatase: CLI64_19375.
* Nicotinamide D-ribonucleotide <=> NAD+. ATP + Nicotinamide D-ribonucleotide <=> Diphosphate + NAD+ (R00137, EC 2.7.7.18). Catalysed by nicotinate-nucleotide adenylyltransferase: nadD, CLI64_17030.
* NAD+ => NADP+. ATP + NAD+ <=> ADP + NADP+ (R00104, EC 2.7.1.23). Catalysed by NAD+ kinase: ppnK (CLI64_06625), ppnK (CLI64_28340).
* NAD+ <=> NADP+. NADPH + NAD+ + H+ <=> NADP+ + NADH + H+ (R13176, EC 7.1.1.1). Catalysed by proton-translocating NAD(P)+ transhydrogenase subunit alpha: CLI64_24540, CLI64_24545; proton-translocating NAD(P)+ transhydrogenase subunit beta: CLI64_24550.
* Nicotinamide D-ribonucleotide => Nicotinamide-beta-riboside. Nicotinamide D-ribonucleotide + H2O <=> Nicotinamide-beta-riboside + Orthophosphate (R02323, EC 3.1.3.5). Catalysed by 5'/3'-nucleotidase: CLI64_09765, CLI64_13740; 5'-nucleotidase / UDP-sugar diphosphatase: CLI64_19375.

This pathway is Nicotinate and nicotinamide metabolism - Nostoc sp. CENA543.
KEGG pathway noe00760
Class: Metabolism > Metabolism of cofactors and vitamins

[Modules complete in this genome]
* NAD biosynthesis, aspartate => quinolinate => NAD (M00115)
